NAD(+) biosynthesis in Truepera radiovictrix DSM 17093

Class: Cofactor biosynthesis. Proteins placed by automatic annotation (unreviewed entries).

Sub-pathway: nicotinate D-ribonucleotide from nicotinate
Step 1 of 1: nicotinate phosphoribosyltransferase (EC 6.3.4.21). Genes: Trad_1985 (D7CQW5)
  5-phospho-alpha-D-ribose 1-diphosphate + nicotinate + ATP + H2O = nicotinate beta-D-ribonucleotide + ADP + phosphate + diphosphate [RHEA:36163]

Sub-pathway: deamido-NAD(+) from nicotinate D-ribonucleotide
Step 1 of 1: nicotinate-nucleotide adenylyltransferase (EC 2.7.7.18). Genes: nadD (Trad_0025, D7CWS7)
  nicotinate beta-D-ribonucleotide + ATP + H(+) = deamido-NAD(+) + diphosphate [RHEA:22860]

Sub-pathway: NAD(+) from deamido-NAD(+) (ammonia route)
Step 1 of 1: NAD(+) synthase (EC 6.3.1.5). Genes: Trad_2174 (D7CRV9)
  deamido-NAD(+) + NH4(+) + ATP = AMP + diphosphate + NAD(+) + H(+) [RHEA:21188]

Sub-pathway: quinolinate from L-kynurenine
Step 2 of 3: kynureninase (EC 3.7.1.3). Genes: kynU (Trad_2365, D7CT11)
  3-hydroxy-L-kynurenine + H2O = 3-hydroxyanthranilate + L-alanine + H(+) [RHEA:25143]
  L-kynurenine + H2O = anthranilate + L-alanine + H(+) [RHEA:16813]
